Organism: Streptomyces antioxidans. Proteins placed by automatic annotation (unreviewed entries).

Sub-pathway: phosphatidylethanolamine from CDP-diacylglycerol
Step 2 of 2: phosphatidylserine decarboxylase (EC 4.1.1.65). Genes: psd (VT50_0219010, A0A1V4D370)
  a 1,2-diacyl-sn-glycero-3-phospho-L-serine + H(+) = a 1,2-diacyl-sn-glycero-3-phosphoethanolamine + CO2 [RHEA:20828]

Pathway: phosphatidylethanolamine biosynthesis (phospholipid metabolism) in Streptomyces antioxidans.
